A KEGG organism pathway
Organism: Myotis lucifugus (little brown bat) (Eukaryotes > Animals > Mammals > Chiroptera)
Projected from a reference pathway through KEGG orthologs, so not all of it need apply to this organism.

Interactions and regulation (reference wiring, genes placed by orthology):
- Key: -> activation, -| inhibition, => induced expression, =| repressed expression, --- binding, -+- dissociation, ..> indirect effect, -/- lost interaction, ... state change.
- MTOR -| IRS1/IRS2/IRS4
- TNF -> TNFRSF1A; TNFRSF1B
- TNFRSF1A -> TRADD
- NFKB1/RELA -+- NFKBIB/NFKBIA/NFKBIE
- NFKB1/RELA => SOCS3
- SOCS3 -| IRS1/IRS2/IRS4; LEPR; JAK2
- LEPR -> JAK2
- LEPR -> PPARA; STK11 (indirect effect)
- JAK2 -> STAT3; PTPN11 (phosphorylation)
- STAT3 => SOCS3; POMC; CPT1A/CPT1B/102423886 [CPT1C]
- STAT3 =| PPARGC1A; AGRP; NPY
- CPT1A/CPT1B/102423886 [CPT1C] is linked to ACSL3 group (ACSL3, ACSL5, ACSL1, ACSL4, ACSL6, ACSBG1, ACSBG2) via Acyl-CoA
- ACSL3 group is linked to Fatty acid (relation type not given)
- PPARA => CPT1A/CPT1B/102423886 [CPT1C]
- PPARA is linked to Long-chain fatty acid (relation type not given)
- STK11 -> PRKAA2 group (PRKAA2, PRKAA1, PRKAB1, PRKAB2, PRKAG2, PRKAG3, PRKAG1, 106695632 [PRKAB]) (phosphorylation)
- PRKAA2 group -> SLC2A4/SLC2A1 (indirect effect)
- PRKAA2 group -| PCK1/PCK2; G6PC2/G6PC3/G6PC1 (indirect effect)
- PRKAA2 group -| ACACB (phosphorylation)
- ACACB is linked to CPT1A/CPT1B/102423886 [CPT1C] via Malonyl-CoA
- PRKCQ -> CHUK/IKBKB/IKBKG; MAPK8/MAPK10/MAPK9
- PRKCQ is linked to Diacylglycerol (relation type not given)
- MAPK8/MAPK10/MAPK9 -| IRS1/IRS2/IRS4 (phosphorylation)
- CHUK/IKBKB/IKBKG phosphorylates NFKBIB/NFKBIA/NFKBIE
- CHUK/IKBKB/IKBKG -| IRS1/IRS2/IRS4 (phosphorylation)
- AKT2/AKT3 is linked to N-Acylsphingosine (relation type not given)
- CD36 is linked to Fatty acid (relation type not given)
- LEP -> LEPR
- ADIPOQ -> ADIPOR1/ADIPOR2
- ADIPOR1/ADIPOR2 -> PPARA (indirect effect)
- ADIPOR1/ADIPOR2 --- APPL1
- Calcium cation -> CAMKK2
- CAMKK2 -> PRKAA2 group (phosphorylation)
- RXRA/RXRB/RXRG is linked to 9-cis-Retinoic acid (relation type not given)

Genes:
- TNF (102437558): tumor necrosis factor isoform X1 [K03156]
- TNFRSF1A (102419664): tumor necrosis factor receptor superfamily member 1A [K03158]
- TRADD (102433190): tumor necrosis factor receptor type 1-associated DEATH domain protein isoform X1 [K03171]
- TNFRSF1B (102429153): LOW QUALITY PROTEIN: tumor necrosis factor receptor superfamily member 1B [K05141]
- MTOR (102434974): LOW QUALITY PROTEIN: serine/threonine-protein kinase mTOR [K07203; EC 2.7.11.1]
- MAPK8 (102430582): mitogen-activated protein kinase 8 isoform X1 [K04440; EC 2.7.11.24]
- MAPK10 (102437455): mitogen-activated protein kinase 10 isoform X1 [K04440; EC 2.7.11.24]
- MAPK9 (102418507): mitogen-activated protein kinase 9 isoform X1 [K04440; EC 2.7.11.24]
- CHUK (102425603): inhibitor of nuclear factor kappa-B kinase subunit alpha isoform X1 [K04467; EC 2.7.11.10]
- IKBKB (102417312): inhibitor of nuclear factor kappa-B kinase subunit beta isoform X4 [K07209; EC 2.7.11.10]
- IKBKG (102436137): NF-kappa-B essential modulator isoform X3 [K07210]
- NFKBIA (102422347): NF-kappa-B inhibitor alpha [K04734]
- NFKBIB (102418059): NF-kappa-B inhibitor beta [K02581]
- NFKBIE (102420162): NF-kappa-B inhibitor epsilon [K05872]
- NFKB1 (102435748): nuclear factor NF-kappa-B p105 subunit isoform X1 [K02580]
- RELA (102424236): transcription factor p65 [K04735]
- SOCS3 (102424919): suppressor of cytokine signaling 3 [K04696]
- IRS1 (102442509): insulin receptor substrate 1 [K16172]
- IRS2 (102429074): LOW QUALITY PROTEIN: insulin receptor substrate 2 [K07187]
- IRS4 (102418401): LOW QUALITY PROTEIN: insulin receptor substrate 4 [K17446]
- AKT2 (102443221): RAC-beta serine/threonine-protein kinase [K04456; EC 2.7.11.1]
- AKT3 (102439923): RAC-gamma serine/threonine-protein kinase isoform X1 [K04456; EC 2.7.11.1]
- CD36 (102430938): platelet glycoprotein 4 [K06259]
- ACSL3 (102439168): long-chain-fatty-acid--CoA ligase 3 isoform X1 [K01897; EC 6.2.1.3]
- ACSL5 (102426690): long-chain-fatty-acid--CoA ligase 5 isoform X1 [K01897; EC 6.2.1.3]
- ACSL1 (102437099): long-chain-fatty-acid--CoA ligase 1 isoform X4 [K01897; EC 6.2.1.3]
- ACSL4 (102443032): long-chain-fatty-acid--CoA ligase 4 [K01897; EC 6.2.1.3]
- ACSL6 (102427269): long-chain-fatty-acid--CoA ligase 6 [K01897; EC 6.2.1.3]
- ACSBG1 (102421765): LOW QUALITY PROTEIN: long-chain-fatty-acid--CoA ligase ACSBG1 [K15013; EC 6.2.1.3]
- ACSBG2 (102440226): LOW QUALITY PROTEIN: long-chain-fatty-acid--CoA ligase ACSBG2 [K15013; EC 6.2.1.3]
- PRKCQ (102425850): protein kinase C theta type [K18052; EC 2.7.11.13]
- LEP (102418981): leptin [K05424]
- LEPR (102443303): leptin receptor isoform X2 [K05062]
- JAK2 (102420466): LOW QUALITY PROTEIN: tyrosine-protein kinase JAK2 [K04447; EC 2.7.10.2]
- STAT3 (102422489): signal transducer and activator of transcription 3 isoform X1 [K04692]
- POMC (102442060): pro-opiomelanocortin [K05228]
- AGRP (102442172): agouti-related protein [K05231]
- NPY (102427425): pro-neuropeptide Y [K05232]
- PPARGC1A (102417838): peroxisome proliferator-activated receptor gamma coactivator 1-alpha [K07202]
- PCK1 (102423798): phosphoenolpyruvate carboxykinase, cytosolic [GTP] isoform X2 [K01596; EC 4.1.1.32]
- PCK2 (102430158): phosphoenolpyruvate carboxykinase [GTP], mitochondrial [K01596; EC 4.1.1.32]
- G6PC2 (102439281): glucose-6-phosphatase 2 isoform X1 [K01084; EC 3.1.3.9]
- G6PC3 (102425980): glucose-6-phosphatase 3 isoform X1 [K01084; EC 3.1.3.9]
- G6PC1 (102438112): glucose-6-phosphatase [K01084; EC 3.1.3.9]
- PTPN11 (102420806): tyrosine-protein phosphatase non-receptor type 11 [K07293; EC 3.1.3.48]
- PPARA (102434485): peroxisome proliferator-activated receptor alpha [K07294]
- RXRA (102430829): retinoic acid receptor RXR-alpha [K08524]
- RXRB (102442015): retinoic acid receptor RXR-beta isoform X1 [K08525]
- RXRG (102437396): retinoic acid receptor RXR-gamma [K08526]
- ADIPOQ (102429555): adiponectin [K07296]
- ADIPOR1 (102437976): adiponectin receptor protein 1 [K07297]
- ADIPOR2 (102425347): adiponectin receptor protein 2 [K07297]
- APPL1 (102438518): DCC-interacting protein 13-alpha isoform X1 [K08733]
- STK11 (102421316): serine/threonine-protein kinase STK11 isoform X1 [K07298; EC 2.7.11.1]
- CAMKK2 (102421841): LOW QUALITY PROTEIN: calcium/calmodulin-dependent protein kinase kinase 2 [K07359; EC 2.7.11.17]
- PRKAA2 (102440094): 5'-AMP-activated protein kinase catalytic subunit alpha-2 [K07198; EC 2.7.11.31]
- PRKAA1 (102438720): 5'-AMP-activated protein kinase catalytic subunit alpha-1 isoform X1 [K07198; EC 2.7.11.31]
- PRKAB1 (102430132): 5'-AMP-activated protein kinase subunit beta-1 [K07199]
- 106695632: 5'-AMP-activated protein kinase, regulatory beta subunit [K07199]
- PRKAB2 (102430862): 5'-AMP-activated protein kinase subunit beta-2 [K07199]
- PRKAG2 (102428212): 5'-AMP-activated protein kinase subunit gamma-2 isoform X1 [K07200]
- PRKAG3 (102425288): 5'-AMP-activated protein kinase subunit gamma-3 [K07200]
- PRKAG1 (102436674): 5'-AMP-activated protein kinase subunit gamma-1 isoform X1 [K07200]
- ACACB (102439451): acetyl-CoA carboxylase 2 isoform X1 [K01946; EC 6.4.1.2, 6.3.4.14, 2.1.3.15]
- CPT1A (102422266): carnitine O-palmitoyltransferase 1, liver isoform [K08765; EC 2.3.1.21]
- CPT1B (102424376): carnitine O-palmitoyltransferase 1, muscle isoform isoform X1 [K19523; EC 2.3.1.21]
- 102423886: carnitine O-palmitoyltransferase 1, brain isoform [K19524; EC 2.3.1.21]
- SLC2A1 (102424587): solute carrier family 2, facilitated glucose transporter member 1 isoform X1 [K07299]
- SLC2A4 (102419367): solute carrier family 2, facilitated glucose transporter member 4 isoform X1 [K07191]

Compounds on the reference map, across all species:
Acyl-CoA; Calcium cation; Malonyl-CoA; Fatty acid; Diacylglycerol; N-Acylsphingosine; Long-chain fatty acid; 9-cis-Retinoic acid

This pathway is Adipocytokine signaling pathway - Myotis lucifugus (little brown bat).
KEGG pathway mlf04920
Class: Organismal Systems > Endocrine system

Increased adipocyte volume and number are positively correlated with leptin production, and negatively correlated with production of adiponectin. Leptin is an important regulator of energy intake and metabolic rate primarily by acting at hypothalamic nuclei. Leptin exerts its anorectic effects by modulating the levels of neuropeptides such as NPY, AGRP, and alpha-MSH. This leptin action is through the JAK kinase, STAT3 phosphorylation, and nuclear transcriptional effect. Adiponectin lowers plasma glucose and FFAs. These effects are partly accounted for by adiponectin-induced AMPK activation, which in turn stimulates skeletal muscle fatty acid oxidation and glucose uptake. Furthermore, activation of AMPK by adiponectin suppresses endogenous glucose production, concomitantly with inhibition of PEPCK and G6Pase expression. The proinflammatory cytokine TNFalpha has been implicated as a link between obesity and insulin resistance. TNFalpha interferes with early steps of insulin signaling. Several data have shown that TNFalpha inhibits IRS1 tyrosine phosphorylation by promoting its serine phosphorylation. Among the serine/threonine kinases activated by TNFalpha, JNK, mTOR and IKK have been shown to be involved in this phosphorylation.

Related pathways:
- MAPK signaling pathway; Insulin signaling pathway
